Minicystis-rosea (paromita98/RECONSTRUCTION-OF-GENOME-SCALE-METABOLIC-MODEL): ergosterol biosynthesis II
Organism: Minicystis rosea
8 reactions and 3 genes.

reaction | equation | compartment | EC | gene rule | PMID
5alpha-cholest-7-en-3beta-ol, NADH:oxygen 5-oxidoreductase | H+ + O2 + NADH + Lathosterol => 2 H2O + NAD + Provitamin D3 | cytosol | 1.14.19.20, 1.14.21.6 | - | -
4,4-dimethyl-5a-cholesta-8,24-dien-3b-ol:NADP+ D14-oxidoreductase | NADP + 14-Demethyllanosterol <=> H+ + NADPH + 4,4-Dimethyl-5alpha-cholesta-8,14,24-trien-3beta-ol | cytosol | 1.3.1.70 | NZ_CP016211_1_746963_745968 or NZ_CP016211_1_7951971_7950733 | -
Lanosterol,NADPH:oxygen oxidoreductase (14-methyl cleaving) | 2 H+ + 3 O2 + 3 NADPH + Lanosterol => 4 H2O + 3 NADP + Formate + 4,4-Dimethyl-5alpha-cholesta-8,14,24-trien-3beta-ol | cytosol | 1.14.14.154, 1.14.13.70 | NZ_CP016211_1_1007036_1008622 | -
sterol,NADPH:oxygen oxidoreductase (14-methyl cleaving) | 2 H+ + 3 O2 + 3 NADPH + Obtusifoliol => 4 H2O + 3 NADP + Formate + delta8,14 -Sterol | cytosol | 1.14.14.154, 1.14.13.70 | NZ_CP016211_1_1007036_1008622 | -
rxn07314 | H+ + NADPH + delta8,14 -Sterol <=> NADP + 4alpha-Methylfecosterol | cytosol | 1.3.1.70 | NZ_CP016211_1_746963_745968 or NZ_CP016211_1_7951971_7950733 | -
5alpha-cholest-7-en-3beta-ol, NADPH:oxygen 5-oxidoreductase | H+ + O2 + NADPH + Lathosterol => 2 H2O + NADP + Provitamin D3 | cytosol | 1.14.19.20, 1.14.21.6 | - | -
5alpha-cholest-7-en-3beta-ol, NAD(P)H:oxygen 5-oxidoreductase | NADP + Episterol <=> NADPH + 5,7,24(28)-Ergostatrienol | cytosol | 1.14.19.20, 1.14.21.6 | - | -
5alpha-cholest-7-en-3beta-ol, NAD(P)H:oxygen 5-oxidoreductase | NADP + Episterol <=> H+ + NADPH + 5-Dehydroepisterol | cytosol | 1.14.19.20, 1.14.21.6 | - | -